Organism: Oryza rufipogon
Source: PlantRegMap (part 3 of 8)
Method: promoter scan with the factor's binding motif, no further support

Genes with the motif in their promoter, continued:
ORUFI08G21090, ORUFI10G14950, ORUFI01G06770, ORUFI05G20770, ORUFI10G11390, ORUFI01G21560, ORUFI09G05410, ORUFI03G39460, ORUFI04G05900, ORUFI02G36730, ORUFI07G05870, ORUFI07G20580, ORUFI11G23240, ORUFI06G22460, ORUFI04G21030, ORUFI04G08690, ORUFI01G15560, ORUFI05G23540, ORUFI12G10500, ORUFI04G28030, ORUFI12G00450, ORUFI03G23460, ORUFI01G19290, EPlORUG00000000004, ORUFI04G22700,
ORUFI01G35550, ORUFI07G16500, ORUFI10G13130, ORUFI03G17670, ORUFI08G10590, ORUFI06G00530, ORUFI01G35950, ORUFI06G24870, ORUFI06G03160, ORUFI04G19900, ORUFI05G16960, ORUFI03G42600, ORUFI02G25490, ORUFI10G19650, ORUFI08G06510, ORUFI03G04550, ORUFI08G21940, ORUFI10G09650, ORUFI05G08400, ORUFI02G36670, ORUFI07G27610, ORUFI01G10630, ORUFI07G28260, ORUFI01G12520, ORUFI03G09280,
ORUFI11G09020, ORUFI01G37340, ORUFI12G00420, EPlORUG00000000391, ORUFI07G18750, ORUFI05G16440, ORUFI05G21050, ORUFI11G19150, ORUFI03G35380, ORUFI09G07930, ORUFI10G19290, ORUFI04G31970, ORUFI12G21700, ORUFI05G20960, ORUFI07G21320, ORUFI06G10750, ORUFI01G19590, ORUFI03G04910, ORUFI03G09560, ORUFI01G09440, ORUFI03G39960, ORUFI05G14620, ORUFI06G03290, ORUFI03G10310, ORUFI05G15240,
ORUFI03G12420, ORUFI06G12570, ORUFI02G13720, ORUFI03G24390, ORUFI01G32420, ORUFI06G06520, ORUFI01G10840, ORUFI06G16470, ORUFI08G05320, ORUFI08G05500, ORUFI02G05710, ORUFI11G05510, ORUFI01G32520, ORUFI12G00070, ORUFI12G13210, ORUFI06G23910, ORUFI10G05190, ORUFI01G49230, ORUFI07G17210, ORUFI12G17070, ORUFI06G07000, ORUFI08G02950, ORUFI11G11030, ORUFI07G24160, ORUFI02G38060,
ORUFI03G20830, ORUFI02G32290, ORUFI04G28290, ORUFI06G05220, ORUFI02G28100, ORUFI07G12700, ORUFI09G01310, ORUFI12G08080, ORUFI04G10070, ORUFI06G10440, ORUFI11G03170, ORUFI02G20080, ORUFI12G21360, ORUFI04G13800, ORUFI09G16860, ORUFI01G06320, ORUFI04G15010, ORUFI10G15870, ORUFI09G19620, ORUFI08G03810, ORUFI03G03730, ORUFI08G11880, ORUFI06G01840, ORUFI10G02730, ORUFI03G38280,
ORUFI01G07760, ORUFI02G32780, ORUFI11G09000, ORUFI08G05890, ORUFI03G09950, ORUFI09G09110, ORUFI07G08130, EPlORUG00000000642, ORUFI08G05000, ORUFI11G15290, ORUFI12G11200, ORUFI06G14840, ORUFI01G35700, ORUFI10G01750, ORUFI02G01470, ORUFI03G06710, ORUFI04G05270, ORUFI12G16470, ORUFI03G26750, ORUFI10G06220, ORUFI05G22050, ORUFI05G03840, ORUFI05G01950, ORUFI08G23140, ORUFI07G15680,
ORUFI04G29920, ORUFI11G18580, ORUFI01G16370, ORUFI02G29880, ORUFI01G19860, ORUFI02G05240, ORUFI11G16220, EPlORUG00000002428, ORUFI04G20650, ORUFI11G16850, ORUFI01G18270, ORUFI04G03490, ORUFI08G12630, ORUFI04G01700, ORUFI11G14580, ORUFI06G22240, ORUFI04G17590, ORUFI08G23260, ORUFI04G20230, ORUFI05G13500, ORUFI07G02320, ORUFI05G14410, ORUFI10G20760, ORUFI11G15520, ORUFI06G29200,
ORUFI07G25330, ORUFI03G06920, ORUFI10G03350, ORUFI09G17610, ORUFI04G31070, ORUFI05G20680, ORUFI01G03110, ORUFI12G06260, ORUFI07G16750, ORUFI01G36300, ORUFI12G14710, ORUFI09G02360, ORUFI04G09540, ORUFI12G06640, ORUFI05G04660, ORUFI08G00720, ORUFI01G41590, ORUFI08G04150, ORUFI04G21060, ORUFI03G25380, ORUFI02G01890, ORUFI07G02350, ORUFI01G25510, ORUFI08G22960, ORUFI04G14110,
ORUFI11G04890, ORUFI03G37260, ORUFI04G32140, ORUFI01G42480, ORUFI02G07880, ORUFI02G14770, EPlORUG00000002351, ORUFI10G18190, ORUFI02G17700, ORUFI02G02400, ORUFI05G09800, ORUFI05G20750, ORUFI05G23030, ORUFI06G22210, ORUFI03G23760, ORUFI06G27000, ORUFI11G20310, ORUFI11G09030, ORUFI06G17610, ORUFI08G06570, ORUFI04G14390, ORUFI02G36930, ORUFI06G29260, ORUFI05G26840, ORUFI08G17020,
ORUFI08G15060, ORUFI11G23630, ORUFI04G04360, ORUFI11G02160, ORUFI08G23210, ORUFI02G02610, ORUFI02G25710, ORUFI05G03620, ORUFI04G23450, ORUFI04G09310, ORUFI11G18960, ORUFI08G25150, ORUFI02G06370, ORUFI01G38280, ORUFI04G30450, ORUFI05G05120, ORUFI10G13290, ORUFI02G17830, ORUFI08G15840, ORUFI04G09790, ORUFI03G09260, ORUFI10G00850, ORUFI05G19520, ORUFI07G11400, ORUFI02G21660,
ORUFI01G08770, ORUFI06G05670, ORUFI02G23410, ORUFI01G40410, ORUFI08G12570, ORUFI04G31750, ORUFI01G31240, ORUFI12G16480, ORUFI04G16310, ORUFI06G21850, ORUFI05G01020, ORUFI11G22820, ORUFI12G19060, ORUFI07G21440, ORUFI08G07260, ORUFI10G11200, ORUFI08G23580, ORUFI08G23810, EPlORUG00000000630, ORUFI12G00250, EPlORUG00000001848, ORUFI01G30500, ORUFI04G11950, ORUFI07G13140, ORUFI03G19280,
ORUFI01G14990, ORUFI05G21530, ORUFI11G18430, ORUFI04G30600, ORUFI09G19270, ORUFI01G49050, ORUFI08G20280, ORUFI04G15140, ORUFI10G04800, ORUFI12G20620, ORUFI06G01290, ORUFI07G25940, ORUFI01G33300, ORUFI06G01220, ORUFI10G12930, ORUFI10G06920, ORUFI02G30000, ORUFI01G10620, ORUFI08G04980, ORUFI03G42920, ORUFI08G16970, ORUFI02G09080, ORUFI12G01390, EPlORUG00000002600, ORUFI08G22580,
ORUFI12G19630, ORUFI10G14100, ORUFI06G13210, ORUFI12G07930, ORUFI09G21920, ORUFI12G19810, ORUFI09G00250, ORUFI12G03550, ORUFI11G19760, ORUFI11G11160, ORUFI05G03160, ORUFI05G00750, ORUFI01G23320, ORUFI02G12850, EPlORUG00000002367, ORUFI03G33700, ORUFI02G24070, ORUFI09G00790, ORUFI05G21070, ORUFI05G09570, ORUFI04G18850, ORUFI04G25610, ORUFI06G28280, ORUFI07G08440, ORUFI10G17060,
ORUFI01G05050, ORUFI05G28460, ORUFI01G25600, ORUFI01G24360, ORUFI06G27750, ORUFI03G24590, ORUFI07G28170, ORUFI06G17490, ORUFI05G05910, ORUFI08G06880, ORUFI09G05530, ORUFI04G05480, ORUFI06G26370, ORUFI05G27490, ORUFI01G08260, ORUFI06G28360, ORUFI08G12510, ORUFI07G18180, ORUFI07G14630, ORUFI01G45280, ORUFI05G18590, ORUFI04G08340, ORUFI01G35540, ORUFI04G01540, ORUFI09G02710,
ORUFI07G23790, EPlORUG00000000310, ORUFI06G25860, ORUFI02G25120, ORUFI03G28760, ORUFI02G02210, ORUFI07G02980, ORUFI09G17990, ORUFI08G08740, ORUFI02G17600, ORUFI04G12720, ORUFI10G18860, ORUFI09G14030, ORUFI03G30130, ORUFI07G12360, ORUFI02G02540, ORUFI04G13250, ORUFI04G27110, ORUFI12G18250, ORUFI03G00520, ORUFI11G05770, ORUFI06G01430, ORUFI08G08160, ORUFI01G03450, ORUFI07G11590,
ORUFI07G15140, ORUFI08G17280, ORUFI12G12090, ORUFI05G12170, ORUFI06G16390, ORUFI04G20690, ORUFI06G02220, ORUFI06G15720, ORUFI01G44760, ORUFI04G17710, ORUFI06G09760, ORUFI04G30590, ORUFI06G17330, ORUFI07G19090, ORUFI09G10660, ORUFI05G07530, ORUFI07G20050, ORUFI06G25270, ORUFI03G36580, ORUFI01G07200, ORUFI10G20160, ORUFI12G06960, ORUFI01G47680, ORUFI09G06870, ORUFI03G14370,
ORUFI03G35720, ORUFI03G26160, ORUFI10G19210, ORUFI01G12830, ORUFI01G02860, ORUFI01G03340, ORUFI03G36250, ORUFI01G06120, ORUFI09G11680, ORUFI05G27370, ORUFI03G36020, ORUFI10G02000, ORUFI06G09300, EPlORUG00000000327, ORUFI05G29110, ORUFI12G00310, ORUFI12G02570, ORUFI04G24610, ORUFI03G08830, ORUFI07G21590, ORUFI02G00130, ORUFI03G22080, ORUFI08G23090, ORUFI11G13740, ORUFI03G16130,
ORUFI03G27930, ORUFI02G06850, ORUFI02G07430, ORUFI03G07040, ORUFI08G10580, ORUFI08G00480, ORUFI04G08850, ORUFI06G05930, ORUFI11G10450, ORUFI09G13550, ORUFI10G20430, ORUFI03G29910, ORUFI03G32860, EPlORUG00000001176, ORUFI05G11850, ORUFI12G19080, ORUFI08G13490, ORUFI05G19030, ORUFI11G09650, ORUFI09G20790, ORUFI06G20150, EPlORUG00000002877, EPlORUG00000003170, ORUFI05G05720, ORUFI09G05330,
ORUFI03G30120, ORUFI03G11140, ORUFI07G11460, ORUFI10G20030, ORUFI10G17290, ORUFI07G10480, ORUFI09G18070, ORUFI08G14460, ORUFI04G27440, ORUFI04G07880, ORUFI08G25570, ORUFI06G00700, ORUFI01G44810, ORUFI06G02830, ORUFI11G24670, ORUFI01G13340, ORUFI02G38610, ORUFI01G22940, ORUFI08G20530, ORUFI07G26580, ORUFI11G21570, ORUFI11G00010, ORUFI08G09250, ORUFI07G17950, ORUFI12G07100,
ORUFI08G17300, ORUFI05G14830, ORUFI05G16160, ORUFI07G24110, ORUFI01G37660, ORUFI11G18520, ORUFI03G12050, ORUFI03G35630, ORUFI01G00010, ORUFI03G18680, ORUFI03G37970, ORUFI01G01870, ORUFI07G06600, ORUFI03G22920, ORUFI12G00210, ORUFI06G03570, ORUFI07G03970, ORUFI11G21280, ORUFI08G09780, ORUFI01G40040, ORUFI05G25680, ORUFI01G45270, ORUFI01G23070, ORUFI06G17040, ORUFI05G09300,
EPlORUG00000000034, ORUFI02G18100, ORUFI11G06170, ORUFI02G33610, ORUFI12G10870, ORUFI02G12380, ORUFI06G10050, ORUFI05G10410, ORUFI01G39930, ORUFI06G09140, ORUFI06G27710, ORUFI02G16240, ORUFI03G25100, ORUFI05G28400, ORUFI06G07040, ORUFI01G38860, EPlORUG00000000904, ORUFI09G16910, ORUFI03G00670, ORUFI03G28430, ORUFI03G38120, ORUFI10G07820, ORUFI06G23460, ORUFI03G39300, ORUFI05G26950,
ORUFI05G14860, EPlORUG00000002430, ORUFI02G10510, ORUFI08G03580, ORUFI12G02260, ORUFI06G24020, ORUFI06G28640, ORUFI11G22790, ORUFI12G01230, ORUFI01G01900, ORUFI04G28910, ORUFI07G03840, ORUFI07G27660, ORUFI07G00150, ORUFI01G08840, ORUFI08G14700, ORUFI08G13030, ORUFI02G20620, ORUFI05G01470, ORUFI04G15910, ORUFI10G07390, ORUFI02G09770, ORUFI03G19940, ORUFI07G26390, ORUFI05G27900,
ORUFI06G29710, EPlORUG00000000595, ORUFI08G17770, ORUFI02G18940, ORUFI08G07620, ORUFI10G11500, ORUFI03G24860, ORUFI01G24890, ORUFI01G27240, ORUFI04G11710, ORUFI05G08210, ORUFI01G30340, ORUFI03G24770, ORUFI08G09990, ORUFI01G48110, ORUFI11G12600, ORUFI12G07370, ORUFI02G13880, ORUFI03G05750, ORUFI03G12740, ORUFI05G11550, ORUFI07G20780, ORUFI01G01810, ORUFI08G03480, ORUFI02G04640,
ORUFI12G12540, ORUFI01G03210, ORUFI12G11800, EPlORUG00000000709, ORUFI07G04970, ORUFI08G04430, ORUFI03G26850, ORUFI12G21690, ORUFI02G40190, ORUFI05G24130, ORUFI04G08070, ORUFI04G07560, ORUFI10G03590, ORUFI01G29900, ORUFI10G21020, ORUFI05G21090, ORUFI11G20550, ORUFI06G04590, ORUFI02G21820, ORUFI04G09390, ORUFI02G09280, ORUFI10G15010, ORUFI02G13040, ORUFI02G34510, ORUFI02G16300,
ORUFI01G20440, ORUFI06G13220, ORUFI07G12330, ORUFI04G14150, ORUFI08G14450, ORUFI01G19330, ORUFI05G18790, ORUFI04G03860, ORUFI10G02630, ORUFI03G02400, ORUFI10G07620, ORUFI06G03080, ORUFI03G08460, ORUFI12G05520, ORUFI09G10880, ORUFI05G00320, ORUFI05G07490, ORUFI02G34720, ORUFI01G39090, ORUFI12G03370, ORUFI09G19480, ORUFI09G16010, ORUFI07G06050, ORUFI02G26050, ORUFI06G06090,
ORUFI07G19700, ORUFI03G20060, ORUFI08G17460, ORUFI01G40570, ORUFI04G25900, ORUFI08G11470, ORUFI08G05900, ORUFI04G01390, ORUFI01G42850, ORUFI05G24780, ORUFI09G06000, ORUFI02G32710, ORUFI07G06250, ORUFI01G48590, ORUFI04G29380, ORUFI01G25830, EPlORUG00000002949, ORUFI03G05340, ORUFI11G00250, ORUFI01G34120, ORUFI03G04010, ORUFI01G26180, ORUFI03G40020, ORUFI01G22340, ORUFI06G21020,
ORUFI01G26980, ORUFI02G00540, ORUFI02G24880, ORUFI03G25680, ORUFI03G08180, ORUFI12G14470, ORUFI09G15090, ORUFI03G41430, ORUFI01G00330, ORUFI10G13140, EPlORUG00000001893, ORUFI03G07380, ORUFI02G02170, ORUFI11G22350, ORUFI01G25250, ORUFI01G14430, ORUFI08G12110, ORUFI05G30260, ORUFI11G15540, ORUFI05G10330, ORUFI03G07630, ORUFI10G18550, ORUFI12G16140, ORUFI02G34540, ORUFI05G03550,
ORUFI07G21850, ORUFI02G39650, ORUFI03G18290, ORUFI01G29680, ORUFI08G11290, ORUFI09G07900, ORUFI03G03530, ORUFI08G00280, ORUFI09G05690, ORUFI03G21560, ORUFI05G01940, ORUFI07G25710, ORUFI11G17310, ORUFI01G23750, ORUFI10G13920, ORUFI04G17460, ORUFI06G03710, ORUFI03G06650, ORUFI07G22320, ORUFI04G00600, ORUFI11G12570, ORUFI03G06180, ORUFI11G05200, ORUFI01G34280, ORUFI04G20520,
EPlORUG00000001878, ORUFI03G07510, ORUFI02G38270, ORUFI06G17110, ORUFI01G02960, ORUFI06G02950, ORUFI05G02800, ORUFI07G11580, ORUFI06G19290, ORUFI09G15520, ORUFI03G11120, ORUFI11G01770, ORUFI02G14580, ORUFI06G20830, ORUFI02G07550, ORUFI10G11060, ORUFI11G14460, ORUFI11G20270, ORUFI01G21550, ORUFI01G39950, ORUFI08G06480, ORUFI03G22140, ORUFI05G27130, ORUFI12G20930, ORUFI02G09700,
ORUFI05G21240, ORUFI06G03950, ORUFI06G13520, ORUFI03G27020, ORUFI09G14500, ORUFI02G01260, ORUFI07G06200, ORUFI11G10680, ORUFI12G13940, ORUFI12G13680, ORUFI03G40230, ORUFI02G19400, ORUFI03G18710, ORUFI05G25180, ORUFI11G06480, ORUFI01G26780, ORUFI07G13970, ORUFI01G27790, ORUFI02G12060, ORUFI06G24260, ORUFI08G13050, ORUFI10G20420, ORUFI10G09450, EPlORUG00000003102, ORUFI11G03710,
ORUFI02G18160, ORUFI03G18990, ORUFI12G15740, ORUFI03G20170, ORUFI07G06260, ORUFI03G31920, ORUFI12G03760, ORUFI02G22970, ORUFI02G01070, ORUFI08G20260, ORUFI05G08100, ORUFI08G25080, ORUFI03G27460, ORUFI07G19890, ORUFI04G32600, EPlORUG00000000314, ORUFI07G20800, ORUFI11G17930, ORUFI01G37110, ORUFI05G00450, ORUFI02G04590, ORUFI01G35050, ORUFI04G07050, ORUFI03G07800, ORUFI05G12830,
ORUFI02G31560, ORUFI04G11260, ORUFI03G41780, ORUFI01G20260, ORUFI07G06590, ORUFI04G13360, ORUFI02G10400, ORUFI09G21400, ORUFI02G19860, ORUFI06G07470, ORUFI03G33620, ORUFI07G07340, ORUFI03G27990, ORUFI12G00220, ORUFI12G04380, ORUFI01G16480, ORUFI11G14230, ORUFI01G27460, ORUFI06G01460, ORUFI06G04890, ORUFI12G17360, ORUFI01G09750, ORUFI02G35840, ORUFI06G20100, ORUFI01G23160,
ORUFI02G28060, ORUFI10G07060, ORUFI05G01910, ORUFI12G04260, ORUFI08G24070, ORUFI03G41420, ORUFI05G24740, ORUFI10G18700, ORUFI02G40170, ORUFI01G25870, ORUFI06G06730, EPlORUG00000000565, ORUFI06G26200, ORUFI02G16960, ORUFI06G26220, ORUFI02G05890, ORUFI05G26240, ORUFI02G26770, ORUFI01G48530, ORUFI10G18780, ORUFI07G24020, ORUFI03G19310, ORUFI04G09830, ORUFI12G21880, ORUFI09G17770,
ORUFI01G28520, ORUFI04G04600, ORUFI05G17960, ORUFI06G08780, ORUFI01G28260, ORUFI11G01300, ORUFI02G26320, ORUFI01G48850, ORUFI06G15330, ORUFI07G16930, ORUFI03G40760, ORUFI07G19080, ORUFI04G07690, ORUFI05G17990, ORUFI02G08600, ORUFI02G04160, ORUFI05G27040, ORUFI11G02210, ORUFI02G12680, ORUFI02G33760, ORUFI03G26310, ORUFI07G02400, ORUFI02G13690, ORUFI12G15270, ORUFI03G15460,
ORUFI05G26290, ORUFI01G11940, ORUFI06G30160, ORUFI07G10090, ORUFI11G22960, ORUFI07G02660, ORUFI04G08720, ORUFI03G14430, ORUFI05G05630, ORUFI10G08190, ORUFI05G22900, ORUFI08G01940, ORUFI01G47040, ORUFI02G16810, ORUFI03G17080, ORUFI12G02520, ORUFI05G14330, ORUFI02G00720, ORUFI09G05090, ORUFI02G17440, ORUFI11G06560, ORUFI03G21120, ORUFI03G42170, ORUFI11G22830, ORUFI01G40870,
ORUFI07G08680, ORUFI10G12710, ORUFI03G25960, ORUFI06G02050, ORUFI09G06560, ORUFI04G23680, ORUFI06G27950, ORUFI07G11090, ORUFI08G16730, ORUFI08G10150, ORUFI10G05440, ORUFI07G21490, ORUFI07G00250, ORUFI02G13080, ORUFI02G10110, ORUFI07G18420, ORUFI07G02230, ORUFI02G14860, ORUFI01G34260, ORUFI02G05370, ORUFI05G02110, ORUFI11G00110, ORUFI02G16000, ORUFI02G10940, ORUFI07G03330,
ORUFI07G09020, ORUFI07G12650, ORUFI08G08000, ORUFI07G03130, ORUFI04G28570, ORUFI09G00910, ORUFI01G16060, ORUFI03G40070, ORUFI04G19580, ORUFI01G40110, ORUFI12G17650, ORUFI11G08960, ORUFI03G07590, ORUFI06G10870, ORUFI08G19530, ORUFI03G15750, ORUFI06G05540, ORUFI12G16970, ORUFI08G16500, ORUFI05G29310, ORUFI11G05760, ORUFI07G00750, ORUFI04G20450, ORUFI12G12350, ORUFI05G22150,
ORUFI10G14980, ORUFI04G06060, ORUFI10G20640, ORUFI06G10960, ORUFI01G01520, ORUFI02G18420, ORUFI12G16080, ORUFI11G17530, ORUFI04G16620, ORUFI03G20010, ORUFI11G11190, ORUFI01G30720, ORUFI07G21730, ORUFI03G09070, ORUFI03G14960, ORUFI12G10820, ORUFI12G20630, ORUFI01G38260, ORUFI12G04420, ORUFI04G13730, ORUFI09G07580, ORUFI02G17860, ORUFI03G36830, ORUFI12G14620, ORUFI12G05550,
ORUFI06G21600, ORUFI01G42710, ORUFI04G01750, ORUFI12G12860, ORUFI11G09550, ORUFI12G05640, ORUFI11G17080, ORUFI04G19780, ORUFI12G18860, ORUFI06G19440, ORUFI07G28000, ORUFI08G03790, ORUFI07G18130, ORUFI01G15770, ORUFI06G01480, ORUFI11G18040, ORUFI06G17800, ORUFI11G08150, ORUFI03G35220, ORUFI02G35680, ORUFI05G16730, ORUFI04G05400, ORUFI10G16210, ORUFI10G11550, ORUFI01G38430,
ORUFI01G07960, ORUFI01G12530, ORUFI01G03890, ORUFI09G12480, ORUFI02G32380, ORUFI12G03210, ORUFI03G07250, ORUFI12G03390, ORUFI10G06640, ORUFI10G13990, ORUFI11G16580, ORUFI02G11870, ORUFI10G01780, ORUFI03G06150, ORUFI07G00560, ORUFI05G19670, ORUFI02G36970, ORUFI10G10360, ORUFI02G01080, ORUFI04G08200, ORUFI11G11090, ORUFI08G24520, ORUFI03G40550, ORUFI03G31620, ORUFI06G16620,
ORUFI08G18750, ORUFI03G20150, ORUFI10G10770, ORUFI11G16610, ORUFI11G03400, ORUFI06G13990, ORUFI11G00260, ORUFI01G25040, ORUFI06G12790, ORUFI04G17990, ORUFI05G01800, ORUFI05G07640, ORUFI08G17310, ORUFI06G09020, ORUFI04G25640, ORUFI12G20610, ORUFI02G27330, ORUFI03G41320, ORUFI09G13480, ORUFI04G28000, ORUFI12G05490, ORUFI01G06800, ORUFI10G14690, ORUFI03G27890, ORUFI03G29360,
ORUFI01G05930, ORUFI08G19570, ORUFI04G12880, ORUFI02G12370, ORUFI03G37280, ORUFI04G05240, ORUFI01G44100, ORUFI01G38920, ORUFI09G18580, ORUFI12G02230, ORUFI05G23900, ORUFI03G34710, ORUFI01G23200, ORUFI06G07830, ORUFI04G07080, ORUFI11G07180, ORUFI09G07250, ORUFI03G17160, ORUFI05G06050, ORUFI07G12000, ORUFI09G19090, ORUFI01G06130, ORUFI07G07500, ORUFI02G09660, ORUFI04G04810,
ORUFI03G19010, ORUFI07G18980, ORUFI04G22060, ORUFI02G36140, ORUFI04G03500, ORUFI11G07170, ORUFI09G08550, ORUFI02G01960, ORUFI05G27940, ORUFI06G00830, ORUFI07G07760, ORUFI03G37080, ORUFI02G05570, ORUFI06G27490, ORUFI03G40720, ORUFI12G07920, ORUFI04G05090, ORUFI06G09690, ORUFI01G45910, ORUFI01G05970, ORUFI05G28510, ORUFI01G09890, ORUFI03G31890, ORUFI02G15150, ORUFI01G07640,
ORUFI03G29790, ORUFI11G15610, ORUFI12G03480, ORUFI09G13010, ORUFI03G26960, ORUFI09G21480, ORUFI11G00160, ORUFI05G04410, ORUFI06G20480, ORUFI01G48840, ORUFI11G14320, ORUFI01G38720, ORUFI04G18900, ORUFI01G02300, ORUFI05G22400, ORUFI05G14940, ORUFI01G20240, ORUFI04G28360, ORUFI06G29270, ORUFI02G34260, ORUFI05G18340, ORUFI01G02980, ORUFI11G10880, ORUFI09G18300, ORUFI11G24290,
ORUFI11G23180, ORUFI01G39190, ORUFI03G34470, ORUFI02G19780, ORUFI11G02890, ORUFI03G03650, ORUFI07G08520, ORUFI12G04120, ORUFI03G28920, ORUFI03G18930, ORUFI08G02600, ORUFI06G29870, ORUFI10G19420, ORUFI03G21700, ORUFI08G08040, ORUFI01G19830, ORUFI12G11640, ORUFI01G00020, ORUFI12G10740, ORUFI01G26440, ORUFI01G06910, ORUFI02G26040, ORUFI05G02900, ORUFI08G02290, ORUFI07G03190,
ORUFI12G03040, ORUFI06G30330, ORUFI12G20320, ORUFI03G08490, ORUFI11G16270, ORUFI12G13650, ORUFI06G17380, ORUFI03G23090, ORUFI09G16740, ORUFI04G20510, ORUFI11G21070, ORUFI03G33670, ORUFI02G21680, ORUFI12G01010, ORUFI06G05260, ORUFI12G03020, ORUFI03G28120, ORUFI02G17760, ORUFI04G22980, ORUFI05G27110, ORUFI06G14590, ORUFI01G47840, ORUFI03G33780, ORUFI03G07950, ORUFI02G38790,
ORUFI07G07780, ORUFI03G17720, ORUFI02G06330, ORUFI05G28350, ORUFI07G20820, EPlORUG00000000508, ORUFI01G40470, ORUFI10G13910, ORUFI04G09000, ORUFI04G23370, ORUFI03G15370, ORUFI09G08640, ORUFI08G26090, ORUFI02G23040, ORUFI04G25820, ORUFI02G27460, ORUFI03G15850, ORUFI01G07620, ORUFI03G11460, ORUFI02G34810, ORUFI01G21960, ORUFI08G12670, ORUFI09G16130, ORUFI03G30980, ORUFI12G08100,
ORUFI02G33640, ORUFI03G03080, ORUFI10G02440, ORUFI09G03240, ORUFI01G45450, ORUFI05G02760, ORUFI06G11430, ORUFI06G28250, ORUFI02G32830, ORUFI09G00780, ORUFI11G10410, ORUFI07G28230, ORUFI07G03410, ORUFI05G16230, ORUFI05G19280, ORUFI04G21600, ORUFI01G03030, ORUFI11G03470, ORUFI10G17090, ORUFI07G17900, ORUFI02G01830, ORUFI03G38510, ORUFI03G14050, ORUFI08G03190, ORUFI03G42610,
ORUFI03G06550, ORUFI06G14510, ORUFI05G27730, ORUFI03G22400, ORUFI02G35390, ORUFI05G20300, ORUFI01G37850, ORUFI05G16050, ORUFI12G06220, ORUFI11G20250, ORUFI05G10990, ORUFI11G02810, ORUFI02G37320, ORUFI01G01510, ORUFI03G04800, ORUFI07G13010, ORUFI12G03680, ORUFI05G14430, ORUFI11G00070, ORUFI03G26880, ORUFI06G03810, ORUFI01G37840, ORUFI11G20120, ORUFI05G24360, ORUFI10G15420,
ORUFI03G38520, ORUFI02G26090, ORUFI01G21670, ORUFI01G38310, ORUFI04G17910, ORUFI06G15540, ORUFI02G38660, ORUFI03G09840, ORUFI07G25190, ORUFI06G28100, ORUFI07G12200, ORUFI06G11380, ORUFI08G00420, ORUFI09G02270, ORUFI01G12120, ORUFI06G11670, ORUFI05G18740, ORUFI04G16260, ORUFI04G05410, ORUFI07G24140, ORUFI11G00320, ORUFI03G10650, ORUFI07G07620, ORUFI04G23580, ORUFI11G03390,
ORUFI04G31720, ORUFI03G42180, ORUFI03G28020, ORUFI06G04210, ORUFI07G12370, ORUFI02G28940, ORUFI03G00800, ORUFI03G13850, ORUFI08G05820, ORUFI08G26180, ORUFI04G00590, ORUFI01G05810, ORUFI01G47790, ORUFI04G15030, ORUFI03G20540, ORUFI03G27780, ORUFI02G32000, ORUFI06G07190, ORUFI08G23310, ORUFI01G04820, ORUFI03G35620, ORUFI01G03370, ORUFI02G29910, ORUFI01G12950, ORUFI02G36810,
ORUFI07G20770, ORUFI04G17230, ORUFI01G06570, ORUFI08G18560, ORUFI08G04770, ORUFI01G21300, ORUFI05G27740, ORUFI02G08440, ORUFI03G21150, ORUFI11G03340, ORUFI03G32530, ORUFI04G17480, ORUFI01G03570, ORUFI10G05280, ORUFI07G27570, ORUFI04G11440, ORUFI02G18550, ORUFI05G12350, ORUFI07G00630, ORUFI12G17870, ORUFI01G48980, ORUFI08G10120, ORUFI02G13750, ORUFI06G16890, ORUFI09G14590,
ORUFI08G04520, ORUFI09G19880, ORUFI05G00150, ORUFI10G04550, ORUFI02G34840, ORUFI09G02370, ORUFI06G01360, ORUFI04G05930, ORUFI07G25070, ORUFI11G18640, ORUFI03G34790, ORUFI09G00670, ORUFI07G19160, ORUFI04G31910, ORUFI12G20940, ORUFI12G08810, ORUFI01G35250, ORUFI11G12140, ORUFI01G39080, ORUFI02G18030, ORUFI03G06090, ORUFI11G01600, ORUFI03G03160, ORUFI12G13360, ORUFI06G24110,
ORUFI02G20040, ORUFI04G25000, ORUFI06G08200, ORUFI11G09720, ORUFI06G13390, ORUFI01G04700, ORUFI01G12810, ORUFI05G08200, ORUFI01G35740, ORUFI09G16790, ORUFI01G25710, ORUFI08G06120, ORUFI12G12680, ORUFI02G07060, ORUFI01G42660, ORUFI09G10810, ORUFI01G22830, ORUFI03G30730, ORUFI01G44590, ORUFI04G30540, ORUFI04G06110, ORUFI01G12300, ORUFI12G19220, ORUFI08G24600, ORUFI10G00460,
ORUFI06G23240, ORUFI07G21260, ORUFI11G17880, ORUFI05G27000, ORUFI05G11370, ORUFI06G05720, ORUFI10G20340, ORUFI04G13310, ORUFI01G20820, ORUFI01G49330, ORUFI07G25550, ORUFI11G00440, ORUFI08G23880, ORUFI06G16050, ORUFI02G27950, ORUFI08G14900, ORUFI04G16350, ORUFI05G14120, ORUFI05G28480, ORUFI09G08450, ORUFI09G15140, ORUFI02G33570, ORUFI09G09360, ORUFI04G22660, ORUFI11G05610,
ORUFI06G26150, ORUFI07G05700, ORUFI12G11550, ORUFI12G06620, ORUFI04G22620, ORUFI12G21870, ORUFI03G37400, ORUFI02G03080, ORUFI01G37810, ORUFI08G10210, ORUFI02G10560, ORUFI02G03370, ORUFI12G05040, ORUFI01G21210, ORUFI10G10210, ORUFI12G21730, ORUFI06G05800, ORUFI10G07020, ORUFI10G12620, ORUFI08G09620, ORUFI02G18240, ORUFI11G13340, ORUFI07G04280, ORUFI03G18490, ORUFI08G26510,
ORUFI07G16830, ORUFI05G26490, ORUFI05G09920, ORUFI10G14040, ORUFI12G05890, ORUFI12G03530, ORUFI10G16320, ORUFI02G24510, ORUFI02G39890, ORUFI07G07650, ORUFI02G03320, ORUFI06G02390, ORUFI10G09490, ORUFI02G11560, ORUFI03G34950, ORUFI03G38000, ORUFI08G19580, ORUFI02G17310, ORUFI09G04000, ORUFI08G10160, ORUFI05G03670, ORUFI10G02190, ORUFI09G18770, ORUFI05G18220, ORUFI03G43120,
ORUFI09G04860, EPlORUG00000002416, ORUFI01G30620, ORUFI08G20330, ORUFI04G24850, ORUFI01G01630, ORUFI03G43540, ORUFI08G05470, ORUFI12G14610, ORUFI03G14140, ORUFI09G08420, ORUFI11G06940, ORUFI06G21180, ORUFI02G26350, ORUFI07G21000, ORUFI05G21170, ORUFI05G00650, ORUFI01G22230, ORUFI08G23970, ORUFI07G07570, ORUFI03G17450, ORUFI10G16110, ORUFI01G24340, ORUFI10G13420, ORUFI12G19690,
ORUFI11G17430, ORUFI12G02100, ORUFI05G01140, ORUFI03G41990, ORUFI02G20290, ORUFI06G08360, ORUFI05G22680, ORUFI06G18390, ORUFI06G04460, ORUFI05G20430, ORUFI11G16560, ORUFI12G17520, ORUFI06G25530, ORUFI03G01910, ORUFI07G05540, ORUFI07G04350, ORUFI06G20420, ORUFI03G24540, ORUFI09G17730, ORUFI01G44010, ORUFI11G08030, ORUFI07G20370, ORUFI10G08610, ORUFI04G11040, ORUFI03G00110,
ORUFI03G17780, ORUFI07G11740, ORUFI06G29430, ORUFI07G07110, ORUFI09G02880, ORUFI09G14190, EPlORUG00000002311, ORUFI09G04030, ORUFI07G23250, ORUFI12G18830, ORUFI01G35290, ORUFI11G23980, ORUFI02G06970, ORUFI03G11030, ORUFI01G33280, ORUFI11G01090, ORUFI03G35770, ORUFI01G30600, ORUFI11G05670, ORUFI08G22490, ORUFI05G10490, ORUFI12G07470, ORUFI04G04090, ORUFI03G29040, ORUFI07G28120,
ORUFI07G05030, ORUFI04G22800, ORUFI10G08040, ORUFI05G25420, ORUFI08G04060, ORUFI10G16640, ORUFI01G18080, ORUFI09G15650, ORUFI03G40380, ORUFI08G17980, ORUFI08G08310, EPlORUG00000000726, ORUFI03G06250, ORUFI09G21760, ORUFI09G11260, ORUFI07G01650, ORUFI02G36850, ORUFI06G01330, ORUFI07G26150, ORUFI01G46350, ORUFI11G07980, ORUFI01G48260, ORUFI04G29200, ORUFI07G11210, ORUFI07G05980,
ORUFI05G03490, ORUFI10G13050, ORUFI07G22230, ORUFI09G19590, ORUFI04G26420, ORUFI08G20300, ORUFI06G29780, ORUFI01G15530, ORUFI05G26650, ORUFI06G26180, ORUFI01G40880, ORUFI01G03200, ORUFI05G19290, ORUFI04G00680, ORUFI12G12590, ORUFI06G01880, ORUFI02G01250, ORUFI03G32100, ORUFI07G22960, ORUFI12G19950, ORUFI05G17970, ORUFI01G05610, EPlORUG00000001771, ORUFI02G22560, ORUFI02G38770,
ORUFI02G15870, ORUFI05G27710, ORUFI03G01320, ORUFI02G32270, ORUFI02G19240, ORUFI07G05940, ORUFI04G03300, ORUFI02G40230, ORUFI12G14970, ORUFI05G30230, ORUFI06G07330, ORUFI11G25760, ORUFI09G21530, ORUFI05G04090, ORUFI09G01430, ORUFI02G05150, ORUFI01G31350, EPlORUG00000000596, ORUFI04G01850, ORUFI02G08910, ORUFI04G19730, ORUFI04G11490, ORUFI12G00860, ORUFI07G00930, ORUFI09G18830,
ORUFI10G16040, ORUFI05G24850, ORUFI07G05160, ORUFI08G09190, ORUFI10G15990, ORUFI02G08140, ORUFI07G00230, ORUFI05G26540, ORUFI03G10250, ORUFI03G28910, ORUFI11G13090, ORUFI05G20650, ORUFI06G11260, ORUFI03G08620, ORUFI01G12860, ORUFI03G25180, ORUFI01G17670, ORUFI09G17570, ORUFI03G43150, ORUFI11G07380, ORUFI05G12330, ORUFI02G25450, ORUFI05G27450, ORUFI04G11680, ORUFI03G02880,
ORUFI03G35800, ORUFI09G01750, ORUFI07G13170, ORUFI12G01340, ORUFI01G37590, EPlORUG00000000788, ORUFI01G45960, ORUFI08G04940, ORUFI10G19400, ORUFI11G12990, ORUFI02G20420, ORUFI09G02440, ORUFI01G25450, ORUFI04G07260, ORUFI03G23290, ORUFI01G24610, ORUFI11G02800, ORUFI04G18430, ORUFI04G20430, ORUFI05G11060, ORUFI03G05670, ORUFI09G20440, ORUFI06G25560, ORUFI01G04250, ORUFI03G14720,
ORUFI02G15480, ORUFI01G07350, ORUFI03G31320, ORUFI03G08360, ORUFI02G27870, ORUFI03G10620, ORUFI03G22230, ORUFI07G07150, ORUFI01G14620, ORUFI05G23440, ORUFI09G14420, ORUFI08G16720, ORUFI08G17160, ORUFI07G06540, ORUFI03G19320, ORUFI06G23960, ORUFI06G26860, ORUFI10G14740, ORUFI07G20660, ORUFI08G26520, ORUFI01G14960, ORUFI04G29700, ORUFI03G04920, ORUFI12G14150, ORUFI03G17440,
ORUFI09G10620, ORUFI10G18230, ORUFI03G24200, ORUFI05G17880, ORUFI04G22750, ORUFI06G02250, ORUFI05G14250, ORUFI12G21850, ORUFI11G24580, ORUFI03G22090, ORUFI07G07490, ORUFI12G03820, ORUFI06G29280, ORUFI10G13460, ORUFI06G05590, ORUFI02G26080, ORUFI01G25010, ORUFI05G06980, ORUFI01G24870, ORUFI04G13070, ORUFI03G31140, ORUFI07G18720, ORUFI04G32170, ORUFI06G20030, ORUFI09G19470,
EPlORUG00000000311, ORUFI03G38130, ORUFI08G18210, ORUFI03G41500, ORUFI12G00270, ORUFI12G19730, ORUFI08G18900, ORUFI10G09780, ORUFI04G17140, ORUFI03G43060, ORUFI06G19730, ORUFI05G25140, ORUFI12G03900, ORUFI09G04610, ORUFI02G34980, ORUFI05G12530, ORUFI02G30730, ORUFI12G21520, ORUFI02G39750, ORUFI02G24440, ORUFI04G04500, ORUFI04G25070, ORUFI05G06130, ORUFI08G04680, ORUFI02G06080,
ORUFI12G02440, ORUFI04G14840, ORUFI05G28640, ORUFI06G11800, ORUFI05G02540, ORUFI12G01900, ORUFI07G19470, ORUFI06G21090, ORUFI11G02000, ORUFI10G09510, ORUFI02G24470, ORUFI02G15950, ORUFI12G02870, ORUFI02G00270, ORUFI09G03390, ORUFI12G17260, ORUFI02G21390, ORUFI12G07040, ORUFI07G21180, ORUFI03G28870, ORUFI01G39660, ORUFI01G08930, ORUFI01G34390, ORUFI04G17650, ORUFI05G26100,
ORUFI03G20310, ORUFI02G38580, ORUFI07G19030, ORUFI04G08740, ORUFI03G27030, ORUFI02G27680, ORUFI10G02040, ORUFI04G32240, ORUFI03G13640, ORUFI01G11330, ORUFI05G12730, ORUFI02G38230, ORUFI02G04920, ORUFI03G04530, EPlORUG00000000386, ORUFI11G19300, ORUFI09G16820, ORUFI10G17720, ORUFI01G25440, ORUFI11G09040, ORUFI06G16100, ORUFI02G19900, ORUFI09G14160, ORUFI01G21660, ORUFI10G15430,
ORUFI02G37420, ORUFI12G19260, ORUFI02G00740, ORUFI03G27500, ORUFI05G10060, ORUFI01G31380, ORUFI03G30940, ORUFI02G21540, ORUFI06G03510, ORUFI02G08530, ORUFI01G41350, ORUFI04G20740, ORUFI01G49380, ORUFI01G13050, ORUFI01G35400, ORUFI11G04610, ORUFI02G39390, ORUFI05G23560, ORUFI05G24680, ORUFI05G02340, ORUFI08G05110, ORUFI01G32270, ORUFI08G07970, ORUFI01G24210, ORUFI03G31800,
ORUFI09G14910, ORUFI03G07310, ORUFI06G01650, ORUFI10G14350, ORUFI01G01840, ORUFI04G23630, ORUFI05G17620, ORUFI02G08770, ORUFI01G44880, ORUFI07G06500, ORUFI06G07390, ORUFI09G11190, ORUFI03G32440, ORUFI10G17150, ORUFI11G15260, ORUFI03G11330, ORUFI06G02970, ORUFI11G09340, ORUFI02G03430, ORUFI11G15180, ORUFI01G06250, ORUFI04G10690, ORUFI08G19920, ORUFI06G14750, ORUFI01G06730,
ORUFI05G00640, ORUFI01G41900, ORUFI07G02340, ORUFI04G01310, ORUFI04G00890, ORUFI05G28240, ORUFI07G25410, ORUFI03G12710, ORUFI05G19840, ORUFI01G46840, ORUFI11G00720, ORUFI09G05540, ORUFI02G02550, ORUFI03G01790, ORUFI12G07170, ORUFI10G08890, ORUFI08G08670, ORUFI07G08560, ORUFI05G06640, ORUFI02G25690, ORUFI09G21170, ORUFI06G10410, ORUFI01G05080, ORUFI11G09700, ORUFI01G47190,
ORUFI11G06290, ORUFI05G10940, ORUFI11G15110, ORUFI01G34180, ORUFI03G28050, ORUFI01G06580, ORUFI02G39190, ORUFI06G09980, ORUFI09G15260, ORUFI10G18870, ORUFI07G06160, ORUFI02G08110, ORUFI02G25480, ORUFI06G19630, ORUFI01G22130, ORUFI11G01810, ORUFI02G26270, ORUFI03G38010, ORUFI03G16810, ORUFI04G24290, ORUFI07G20090, ORUFI03G38720, ORUFI03G35040, EPlORUG00000001896, ORUFI06G28770,
ORUFI07G10880, ORUFI07G13630, ORUFI07G17660, ORUFI06G22430, ORUFI12G17500, ORUFI02G24180, ORUFI04G32040, ORUFI03G22250, ORUFI06G14430, ORUFI08G02650, ORUFI06G15130, ORUFI11G19010, ORUFI09G18600, ORUFI11G24460, ORUFI02G16940, ORUFI09G04140, ORUFI09G08560, ORUFI01G48500, ORUFI02G19310, ORUFI05G14780, ORUFI11G10420, ORUFI06G07270, ORUFI01G22700, ORUFI07G09770, ORUFI04G11380,
ORUFI04G26360, ORUFI08G21320, ORUFI03G42910, ORUFI02G19530, ORUFI11G19200, ORUFI07G06900, ORUFI09G16510, ORUFI02G06470, ORUFI08G12930, ORUFI06G15980, ORUFI05G22590, ORUFI02G03070, ORUFI06G14290, ORUFI11G04580, ORUFI08G06170, ORUFI02G14370, ORUFI11G25250, ORUFI02G01740, ORUFI10G04190, ORUFI06G18840, ORUFI07G24650, ORUFI12G02410, ORUFI03G33340, ORUFI01G24970, ORUFI07G26000,
ORUFI08G22350, ORUFI08G11000, ORUFI02G33680, ORUFI11G17400, ORUFI10G12040, ORUFI01G47360, ORUFI02G30610, ORUFI02G31640, ORUFI01G14400, ORUFI10G16650, ORUFI02G31580, EPlORUG00000000836, ORUFI03G03500, ORUFI08G22250, ORUFI03G00810, ORUFI01G46150, ORUFI02G36480, ORUFI08G15200, ORUFI09G21780, ORUFI12G09920, ORUFI03G34920, EPlORUG00000002935, ORUFI10G16900, ORUFI02G35070, ORUFI06G28520,
ORUFI03G17770, ORUFI01G34380, ORUFI08G01650, ORUFI01G02220, ORUFI03G24350, ORUFI07G05830, ORUFI03G12070, ORUFI08G03730, ORUFI11G22310, ORUFI03G10400, ORUFI08G23370, ORUFI07G26740, ORUFI05G17180, ORUFI12G10750, ORUFI01G16880, ORUFI03G33120, ORUFI03G30740, ORUFI02G09650, ORUFI08G15530, ORUFI10G10590, EPlORUG00000000403, ORUFI05G20600, ORUFI04G13770, ORUFI07G22480, ORUFI02G35180,
ORUFI02G29220, ORUFI11G22250, ORUFI02G21580, ORUFI11G22040, ORUFI10G04340, ORUFI03G11000, ORUFI09G10420, ORUFI09G18090, ORUFI12G11040, ORUFI10G00330, ORUFI06G26900, ORUFI06G03430, ORUFI07G06490, ORUFI02G27040, ORUFI07G00460, ORUFI12G04360, ORUFI01G20690, ORUFI07G24900, ORUFI01G20390, ORUFI05G12340, ORUFI01G08720, ORUFI01G39360, ORUFI11G05780, ORUFI06G08580, ORUFI02G23760,
ORUFI01G28650, EPlORUG00000000055, ORUFI05G22650, ORUFI05G16410, ORUFI03G40560, ORUFI02G38080, ORUFI10G13270, ORUFI01G31200, ORUFI06G04620, ORUFI08G24860, ORUFI02G13360, ORUFI10G01030, ORUFI03G21400, ORUFI03G03780, ORUFI04G19290, ORUFI06G27970, ORUFI04G06790, ORUFI11G10990, ORUFI01G41780, ORUFI06G03340, ORUFI05G08170, ORUFI10G04060, ORUFI06G15620, ORUFI06G19800, ORUFI03G34170

Regulon: ORUFI04G12370 targets
